Pathway: Mycolic acid biosynthesis - Streptomyces camelliae
KEGG pathway scaj00074
Organism: Streptomyces camelliae (Prokaryotes > Bacteria > Actinomycetota > Streptomyces)
Genes are placed on KEGG's reference pathway by orthology. The organism may not use every step.
Class: Metabolism > Lipid metabolism

Mycolic acids are alpha-alkyl, beta-hydroxy long-chain fatty acids, which are essential components of the cell walls of mycobacteria and related bacteria such as Nocardia and Rhodococcus. The structures of mycolic acids are composed of a meromycolic chain and an alpha-branch. Functional groups and carbon chain lengths vary depending on the genus, species and strain levels of bacteria. Corynebacteria also synthesize mycolic acids, called corynomycolic acids, which are shorter and less modified than mycobacterial mycolic acids. In mycobacteria, the biosynthetic pathway starts with de novo synthesis and elongation of fatty acids by FAS I and FAS II, respectively. FAS II products undergo further elongation, desaturation and modification to produce meromycolic acids, while carboxylation of very-long-chain acyl-CoA further elongated by FAS I yields carboxyacyl-CoA (alpha-branch). Mycolic beta-ketoester formed by condensation of the activated meromycolic chain and the carboxylated acyl chain, upon reduction, leads to the mature mycolate, TMM (trehalose monomycolate). Mycolyltransferase (Ag85) then catalyzes the transfer of a mycolate from TMM to the cell wall arabinogalactan and to other TMMs to form mAGP and TDM (trehalose dimycolate), respectively.

[Reactions]
Acetyl-CoA => Malonyl-CoA. ATP + Acetyl-CoA + HCO3- <=> ADP + Orthophosphate + Malonyl-CoA (R00742, EC 6.4.1.2). Catalysed by acetyl-CoA/propionyl-CoA/long-chain acyl-CoA carboxylase, biotin carboxylase, biotin carboxyl carrier protein: O1G22_15885, O1G22_27460.
Malonyl-CoA + Acyl-carrier protein => Malonyl-[acyl-carrier protein]. Malonyl-CoA + Acyl-carrier protein <=> CoA + Malonyl-[acyl-carrier protein] (R01626, EC 2.3.1.39). Catalysed by [acyl-carrier-protein] S-malonyltransferase: O1G22_29070.
Long-chain trans-2-enoyl-[acyl-carrier protein] => Long-chain acyl-[acyl-carrier protein]. Long-chain acyl-[acyl-carrier protein] + NAD+ <=> Long-chain trans-2-enoyl-[acyl-carrier protein] + NADH + H+ (R13261, EC 1.3.1.118). Catalysed by meromycolic acid enoyl-[acyl-carrier protein] reductase: fabI (O1G22_32530).
Very-long-chain trans-2-enoyl-[acyl-carrier protein] => Very-long-chain acyl-[acyl-carrier protein]. Very-long-chain acyl-[acyl-carrier protein] + NAD+ <=> Very-long-chain trans-2-enoyl-[acyl-carrier protein] + NADH + H+ (R13265, EC 1.3.1.118). Catalysed by meromycolic acid enoyl-[acyl-carrier protein] reductase: fabI.
Ultra-long-chain mono-unsaturated trans-2-enoyl-[acyl-carrier protein] => Ultra-long-chain mono-unsaturated acyl-[acyl-carrier protein]. Ultra-long-chain mono-unsaturated acyl-[acyl-carrier protein] + NAD+ <=> Ultra-long-chain mono-unsaturated trans-2-enoyl-[acyl-carrier protein] + NADH + H+ (R13269, EC 1.3.1.118). Catalysed by meromycolic acid enoyl-[acyl-carrier protein] reductase: fabI.
Ultra-long-chain di-unsaturated trans-2-enoyl-[acyl-carrier protein] => Ultra-long-chain di-unsaturated acyl-[acyl-carrier protein]. Ultra-long-chain di-unsaturated acyl-[acyl-carrier protein] + NAD+ <=> Ultra-long-chain di-unsaturated trans-2-enoyl-[acyl-carrier protein] + NADH + H+ (R13273, EC 1.3.1.118). Catalysed by meromycolic acid enoyl-[acyl-carrier protein] reductase: fabI.
Very-long-chain acyl-CoA => Very-long-chain alpha-carboxyacyl-CoA. ATP + Very-long-chain acyl-CoA + HCO3- <=> ADP + Orthophosphate + Very-long-chain alpha-carboxyacyl-CoA (R13256, EC 6.4.1.-). Catalysed by acetyl-CoA/propionyl-CoA/long-chain acyl-CoA carboxylase, biotin carboxylase, biotin carboxyl carrier protein: O1G22_15885, O1G22_27460; propionyl-CoA/long-chain acyl-CoA carboxylase carboxyl transferase subunit: O1G22_15860; acyl-CoA carboxylase epsilon subunit: O1G22_15865.
Apo-[acyl-carrier protein] => Acyl-carrier protein. CoA + Apo-[acyl-carrier protein] <=> Adenosine 3',5'-bisphosphate + Acyl-carrier protein (R01625, EC 2.7.8.7). Catalysed by holo-[acyl-carrier protein] synthase: O1G22_16850; enterobactin synthetase component D / holo-[acyl-carrier protein] synthase: O1G22_07305, O1G22_27465.

[Other genes on the map]
O1G22_07140: acyl-ACP desaturase [K03921; EC 1.14.19.2, 1.14.19.11, 1.14.19.26]

[Compounds on the reference map, across all species]
Acetyl-CoA; D-Glucose; Malonyl-CoA; Acyl-carrier protein; alpha,alpha-Trehalose; Malonyl-[acyl-carrier protein]; Long-chain acyl-CoA; Apo-[acyl-carrier protein]; Long-chain acyl-[acyl-carrier protein]; Very-long-chain acyl-CoA; Glucose monomycolate; Very-long-chain alpha-carboxyacyl-CoA; Long-chain 3-oxoacyl-[acyl-carrier protein]; Long-chain (3R)-3-hydroxyacyl-[acyl-carrier protein]; Long-chain trans-2-enoyl-[acyl-carrier protein]; Very-long-chain acyl-[acyl-carrier protein]; Very-long-chain 3-oxoacyl-[acyl-carrier protein]; Very-long-chain (3R)-3-hydroxyacyl-[acyl-carrier protein]; Very-long-chain trans-2-enoyl-[acyl-carrier protein]; Ultra-long-chain mono-unsaturated acyl-[acyl-carrier protein]; Ultra-long-chain mono-unsaturated 3-oxo-fatty acyl-[acyl-carrier protein]; Ultra-long-chain mono-unsaturated (3R)-3-hydroxyacyl-[acyl-carrier protein]; Ultra-long-chain mono-unsaturated trans-2-enoyl-[acyl-carrier protein]; Ultra-long-chain di-unsaturated acyl-[acyl-carrier protein]; Ultra-long-chain di-unsaturated 3-oxo-fatty acyl-[acyl-carrier protein]; Ultra-long-chain di-unsaturated (3R)-3-hydroxyacyl-[acyl-carrier protein]; Ultra-long-chain di-unsaturated trans-2-enoyl-[acyl-carrier protein]; Meromycolic acid; Meromycoloyl-[acp Pks13]; Trehalose mycolic-beta-ketoester; Trehalose monomycolate; Trehalose dimycolate; Mycolic acid; mAGP

[Related pathways]
Fatty acid biosynthesis; Starch and sucrose metabolism
